Fatty acid degradation in Methanocella paludicola (strain DSM 17711 / JCM 13418 / NBRC 101707 / SANAE)
Subsystem of Path2Models BMID000000141079, a genome-scale metabolic model of Methanocella paludicola (strain DSM 17711 / JCM 13418 / NBRC 101707 / SANAE). It holds 4 reactions and 5 genes.
The model assigns no subsystems; reactions are grouped by the KEGG pathway of their KEGG reaction, so a group may be only a fragment of its pathway. Arrows are two-way because the pipeline did not curate directions.

- CoA + 3-oxohexanoyl-CoA ⇌ acetyl-CoA(4-) + butanoyl-CoA in the intracellular. butanoyl-CoA:acetyl-CoA C-butanoyltransferase (EC 2.3.1.155, 2.3.1.16, 2.3.1.9), encoded by MCP_RS13955. KEGG R01177.
- CoA + acetoacetyl-CoA(4-) ⇌ 2 acetyl-CoA(4-) in the intracellular. Acetyl-CoA:acetyl-CoA C-acetyltransferase (EC 2.3.1.16, 2.3.1.9), encoded by MCP_RS13955. KEGG R00238.
- H2O + aldehyde + NAD(+) ⇌ 2 H(+) + NADH(2-) + fatty acid anion in the intracellular. Aldehyde:NAD+ oxidoreductase (EC 1.2.1.3, 1.2.1.5), encoded by MetaCyc_GI7G_2412_MONOMER. KEGG R00538, R00631.
- diphosphate(3-) + AMP + palmitoyl-CoA ⇌ palmitate + CoA + ATP in the intracellular. Palmitate:CoA ligase (AMP-forming) (EC 6.2.1.12, 6.2.1.3), encoded by MetaCyc_GI7G_242_MONOMER or MetaCyc_GI7G_957_MONOMER or MetaCyc_GI7G_1762_MONOMER. KEGG R01280.